One subsystem of AGORA2 Olsenella uli DSM 7084, a genome-scale metabolic model of Olsenella uli DSM 7084, version 2.01: 15 reactions and 15 genes.
Reactions are grouped by the subsystem they have in other AGORA2 strains.

reaction | equation | compartment | EC | gene rule | PMID
Agmantine deiminase | agmatinium(2+) + H2O => N-Carbamoylputrescine + Ammonium | cytoplasm | 3.5.3.12 | g.2670.peg.381 | -
Arginine deiminase | L-arginine + H2O => L-citrulline + Ammonium | cytoplasm | 3.5.3.6 | g.2670.peg.1730 or g.2670.peg.1730 | -
Carbamate kinase | ATP + CO2 + Ammonium <=> ADP + Carbamoyl phosphate + 2 H+ | cytoplasm | 2.7.2.2 | g.2670.peg.611 | -
N-acetylornithine carbamoyltransferase | N(2)-acetyl-L-ornithine + Carbamoyl phosphate => N-Acetyl-L-citrulline + phosphate | cytoplasm | 2.1.3.9 | 633147.4.peg.846 | -
L-Erythro-4-Hydroxyglutamate:2-Oxoglutarate Aminotransferase | 2-Oxoglutarate + erythro-4-hydroxy-L-glutamate(1-) => 4-hydroxy-2-oxoglutarate(2-) + L-glutamate | cytoplasm | 2.6.1.1 | g.2670.peg.1723 or g.2670.peg.771 or g.2670.peg.1776 | -
2-dehydro-3-deoxy-phosphogluconate aldolase | 4-hydroxy-2-oxoglutarate(2-) <=> glyoxylate + Pyruvate | cytoplasm | 4.1.2.14 | (g.2670.peg.94 and g.2670.peg.94) or g.2670.peg.94 | -
glutamate 5-kinase | ATP + L-glutamate => ADP + L-Glutamate 5-phosphate | cytoplasm | 2.7.2.11 | 633147.4.876.peg | -
Glutamate-5-semialdehyde dehydrogenase, reversible | L-Glutamate 5-phosphate + H+ + NADPH <=> L-Glutamate 5-semialdehyde + NADP+ + phosphate | cytoplasm | 1.2.1.41 | 633147.4.364.peg | -
gamma-glutamyl-gamma aminobutyric acid dehydrogenase | gamma-glutamyl-gamma-butyraldehyde + H2O + NADP+ <=> gamma-glutamyl-gamma aminobutyric acid + 2 H+ + NADPH | cytoplasm | 1.2.1.- | g.2670.peg.1124 | -
Gamma-glutamyl-gamma aminobutyric acid dehydrogenase, NAD | gamma-glutamyl-gamma-butyraldehyde + H2O + NAD+ <=> gamma-glutamyl-gamma aminobutyric acid + 2 H+ + NADH | cytoplasm | 1.2.1.- | g.2670.peg.1124 | -
methylthioadenosine nucleosidase | 5-Methylthioadenosine + H2O => 5-Methylthio-D-ribose + Adenine | cytoplasm | 3.2.2.16 | g.2670.peg.149 and g.2670.peg.149 | -
5-Methylthioribose-1-Phosphate Isomerase | 5-Methylthio-5-deoxy-D-ribose 1-phosphate <=> 5-Methylthio-5-deoxy-D-ribulose 1-phosphate | cytoplasm | 5.3.1.23 | g.2670.peg.537 | -
L-ProlineNADP+ 5-oxidoreductase | NADP+ + L-proline <=> 1-Pyrroline-5-carboxylate + 2 H+ + NADPH | cytoplasm | 1.5.1.2 | 633147.4.peg.1101 | -
L-ProlineNAD+ 5-Oxidoreductase | NAD+ + L-proline => 1-Pyrroline-5-carboxylate + 2 H+ + NADH | cytoplasm | 1.5.1.2, 1.5.99.8 | g.2670.peg.16 | -
Succinylarginine dihydrolase | 2 H2O + 2 H+ + N2-Succinyl-L-arginine => CO2 + 2 Ammonium + N2-Succinyl-L-ornithine | cytoplasm | 2.6.1.69 | g.2670.peg.1730 | -

Genes: 633147.4.peg.846, g.2670.peg.381, g.2670.peg.1730, g.2670.peg.611, g.2670.peg.94, g.2670.peg.1723, g.2670.peg.771, g.2670.peg.1776, 633147.4.364.peg, g.2670.peg.1124, 633147.4.876.peg, g.2670.peg.149, g.2670.peg.537, 633147.4.peg.1101, g.2670.peg.16

Subsystem: Arginine and proline metabolism